Organism: Sisymbrium irio
Source: PlantRegMap
Method: promoter scan with the factor's binding motif, no further support

Genes with the motif in their promoter (513):
676695458 676696304 676697336 676697338 676697424 676697572 676697984 676698964 676700438 676700464 676700728 676701058 676701060 676701270 676701524 676702232 676702238 676702668 676702972 676703210 676703770 676703874 676704150 676704466 676704556
676705006 676706038 676706224 676706980 676707182 676707216 676707364 676707490 676707730 676707818 676707910 676707912 676708358 676708520 676708954 676709008 676709068 676709442 676709450 676709476 676709482 676709654 676709740 676709828 676709876
676709946 676710054 676710058 676710082 676710086 676710198 676710514 676710536 676710606 676710700 676710744 676710764 676710986 676711022 676711414 676711742 676711938 676712458 676712926 676713358 676713414 676713644 676713826 676713910 676713912
676713932 676714102 676714458 676714610 676714638 676715082 676715194 676715312 676715314 676715474 676715488 676715646 676716148 676716580 676716726 676716916 676717410 676717506 676717672 676717674 676718424 676718522 676718682 676718750 676718880
676719336 676719364 676719914 676720036 676720058 676720124 676720632 676720740 676721106 676721230 676721398 676721766 676721840 676722214 676722274 676722284 676723466 676723468 676723494 676723530 676723728 676723964 676724124 676724816 676724998
676725274 676725344 676725348 676725382 676725638 676725744 676725764 676726104 676727084 676727146 676727180 676727228 676727428 676727698 676728098 676728708 676728788 676729434 676729770 676729818 676730196 676730760 676730798 676731018 676731410
676731488 676731490 676731584 676731716 676732136 676732502 676732530 676732558 676732604 676733032 676733320 676733344 676733426 676733620 676733982 676733986 676733988 676734256 676734326 676734430 676734510 676734930 676735030 676735442 676735794
676735796 676736044 676736192 676736280 676736340 676736688 676736900 676737098 676737568 676738134 676738428 676738510 676738544 676738624 676738632 676738790 676738974 676738976 676739182 676739228 676739548 676739768 676739772 676739778 676739834
676739836 676739918 676740132 676740222 676741126 676741258 676741620 676741744 676741854 676741906 676741976 676741978 676742368 676742470 676742622 676742864 676742870 676743168 676743366 676743668 676743694 676743858 676744012 676744014 676744264
676744268 676744358 676744766 676745126 676745196 676745200 676745258 676745266 676745510 676745512 676745576 676745772 676745818 676745842 676745996 676746282 676746308 676746656 676746756 676746800 676747168 676747436 676747770 676747938 676747972
676748082 676748084 676748106 676748128 676748254 676748296 676748376 676748612 676748814 676748958 676749254 676749266 676749588 676749618 676749620 676749688 676749892 676749914 676750348 676750458 676750572 676750658 676750846 676751154 676751368
676751372 676751424 676751580 676751584 676751586 676751614 676751660 676752036 676752130 676752132 676752142 676752176 676752430 676752438 676752632 676752768 676752774 676753566 676754218 676754262 676754460 676754464 676754528 676754570 676754690
676754806 676755018 676755386 676755536 676755792 676755804 676755818 676755906 676755918 676755930 676756062 676756130 676757062 676757512 676757736 676757738 676757820 676757832 676757870 676758016 676758098 676758550 676758602 676758820 676759160
676759378 676759380 676759426 676759448 676759486 676759578 676759728 676759788 676759800 676759832 676760404 676760456 676760472 676760750 676760760 676760856 676760922 676760986 676762024 676762578 676762596 676762672 676762732 676762934 676762958
676763606 676763872 676763944 676764216 676764392 676764436 676764438 676764446 676764514 676764636 676764824 676765178 676765340 676765950 676766076 676766300 676766340 676766530 676766784 676766860 676766892 676767282 676767544 676767782 676767812
676768210 676768304 676768930 676769142 676769654 676769828 676769902 676770246 676770248 676770804 676770966 676771384 676771636 676771728 676772064 676772630 676772636 676772772 676772928 676773500 676773546 676773560 676774268 676774276 676774682
676774858 676775036 676775136 676775182 676775184 676775410 676775504 676775830 676776022 676776668 676776694 676776804 676777032 676777214 676777630 676777654 676777976 676778382 676778454 676778820 676778976 676779240 676779520 676779674 676779882
676779962 676780220 676781174 676781212 676781304 676781508 676781818 676781954 676782102 676782104 676782216 676782246 676782310 676783066 676783106 676783230 676783250 676783302 676783574 676783674 676783684 676783716 676784156 676784428 676784684
676785326 676785442 676785450 676785552 676785816 676785826 676785828 676785842 676785956 676786116 676786256 676786326 676786554 676786574 676786832 676786838 676786938 676787010 676787264 676787286 676787730 676787734 676787856 676788286 676788288
676788302 676788366 676788494 676788830 676788846 676789460 676789822 676789832 676789834 676789888 676789890 676789920 676789942 676789962 676790074 676790168 676790216 676790524 676790620 676790638 676791066 676791252 676791950 676792006 676792396
676792570 676792744 676792826 676793036 676793448 676793496 676793516 676793934 676794446 676794480 676794802 676794852 676794910

Regulon: 676721608 targets
